Organism: Brucella pseudogrignonensis. Proteins placed by automatic annotation (unreviewed entries).

Sub-pathway: cob(II)yrinate a,c-diamide from precorrin-2 (aerobic route)
Step 9 of 10: hydrogenobyrinic acid a,c-diamide synthase (glutamine-hydrolyzing) (EC 6.3.5.9). Genes: cobB (CEV34_0338, A0A256GT43)
  hydrogenobyrinate + 2 L-glutamine + 2 ATP + 2 H2O = hydrogenobyrinate a,c-diamide + 2 L-glutamate + 2 ADP + 2 phosphate + 2 H(+) [RHEA:12544]

Sub-pathway: cob(II)yrinate a,c-diamide from sirohydrochlorin (anaerobic route)
Step 6 of 10: cobalt-precorrin-5B (C(1))-methyltransferase (EC 2.1.1.195). Genes: cbiD (CEV34_0340, A0A256GSJ4)
  Co-precorrin-5B + S-adenosyl-L-methionine = Co-precorrin-6A + S-adenosyl-L-homocysteine [RHEA:26285]

Sub-pathway: adenosylcobalamin from cob(II)yrinate a,c-diamide
Step 2 of 7: corrinoid adenosyltransferase (EC 2.5.1.17). Genes: CEV34_1270 (A0A256GMD0), cobO (CEV34_0350, A0A256GSF6)
  2 cob(II)yrinate a,c diamide + reduced [electron-transfer flavoprotein] + 2 ATP = 2 adenosylcob(III)yrinate a,c-diamide + 2 triphosphate + oxidized [electron-transfer flavoprotein] + 3 H(+) [RHEA:11528]
  2 cob(II)alamin + reduced [electron-transfer flavoprotein] + 2 ATP = 2 adenosylcob(III)alamin + 2 triphosphate + oxidized [electron-transfer flavoprotein] + 3 H(+) [RHEA:28671]
Step 5 of 7: adenosylcobinamide-phosphate guanylyltransferase (EC 2.7.7.62); adenosylcobinamide kinase (EC 2.7.1.156). Genes: cobP (CEV34_0353, A0A256GTF4)
  adenosylcob(III)inamide phosphate + GTP + H(+) = adenosylcob(III)inamide-GDP + diphosphate [RHEA:22712]
  adenosylcob(III)inamide + ATP = adenosylcob(III)inamide phosphate + ADP + H(+) [RHEA:15769]
  adenosylcob(III)inamide + GTP = adenosylcob(III)inamide phosphate + GDP + H(+) [RHEA:15765]
Step 7 of 7: adenosylcobinamide-GDP ribazoletransferase (EC 2.7.8.26). Genes: cobS (CEV34_2853, A0A256GDJ3)
  alpha-ribazole 5'-phosphate + adenosylcob(III)inamide-GDP = adenosylcob(III)alamin 5'-phosphate + GMP + H(+) [RHEA:23560]
  alpha-ribazole + adenosylcob(III)inamide-GDP = adenosylcob(III)alamin + GMP + H(+) [RHEA:16049]

Not placed at a step:
Member: threonine-phosphate decarboxylase (EC 4.1.1.81). Genes: CEV34_0337 (A0A256GU14)
  O-phospho-L-threonine + H(+) = (R)-1-aminopropan-2-yl phosphate + CO2 [RHEA:11492]
Other members. Genes: cobQ (CEV34_0356, A0A256GSB0), cbiT (CEV34_0327, A0A256GSW4), cobJ (CEV34_0331, A0A256GT17), CEV34_0329 (A0A256GT89), cobK (CEV34_0341, A0A256GTU3), cobI (CEV34_0330, A0A256GTW5), cobM (CEV34_0342, A0A256GU52), cobD (CEV34_0336, A0A256GUM2)

Pathway: adenosylcobalamin biosynthesis (cofactor biosynthesis) in Brucella pseudogrignonensis.
